One subsystem of Gut microbiome atlas model msp_0447, a genome-scale metabolic model of Firmicutes bacterium CAG:272 (metagenomic species pangenome msp_0447): 5 reactions.
The model file names no subsystems; reactions are grouped by the subsystem or pathway that their identifiers have in BiGG, VMH, KEGG or MetaCyc, so a group may be only a fragment of its pathway.

1. 5-Dehydro-4-deoxy-D-glucarate tartronate-semialdehyde-lyase, EC 4.1.2.20
   5-Dehydro-4-deoxy-D-glucarate ⇌ Pyruvate + Tartronate semialdehyde  (cytosol)

2. rxn02346, EC 4.1.2.20
   Pyruvate + Tartronate semialdehyde ⇌ 2-Dehydro-3-deoxy-D-glucarate  (cytosol)

3. D-Glucuronolactone:NAD+ oxidoreductase, EC 1.2.1.3
   2 H2O + NAD + Glucurone → NADH + 3 H+ + D-Glucarate  (cytosol)

4. rxn07489, EC 3.1.3.-
   H2O + L-Galactose 1-phosphate → Phosphate + H+ + L-Galactose  (cytosol)

5. L-ascorbate 6-phosphate lactonase, EC 3.1.1.-
   H2O + L-Ascorbate 6-phosphate → 3-keto-L-gulonate-6-phosphate  (cytosol)

Subsystem: Ascorbate and aldarate metabolism